A KEGG organism pathway
Organism: Azospirillum thiophilum (Prokaryotes > Bacteria > Alphaproteobacteria > Azospirillum)
Derived from the reference map by orthology, which does not show that the pathway is active here.

Reaction sequence 1
1) D-Glucose 1-phosphate => dTDP-glucose. dTTP + D-Glucose 1-phosphate <=> Diphosphate + dTDP-glucose (R02328, EC 2.7.7.24). Catalysed by glucose-1-phosphate thymidylyltransferase: AL072_32435.
2) dTDP-glucose => dTDP-4-oxo-6-deoxy-D-glucose. dTDP-glucose <=> dTDP-4-oxo-6-deoxy-D-glucose + H2O (R06513, EC 4.2.1.46). Catalysed by dTDP-glucose 4,6-dehydratase: AL072_32445.
3) dTDP-4-oxo-6-deoxy-D-glucose <=> dTDP-4-dehydro-beta-L-rhamnose (R06514, EC 5.1.3.13). Catalysed by dTDP-4-dehydrorhamnose 3,5-epimerase: AL072_32450.
4) dTDP-4-dehydro-beta-L-rhamnose => dTDP-L-rhamnose. dTDP-L-rhamnose + NADP+ <=> dTDP-4-dehydro-beta-L-rhamnose + NADPH + H+ (R02777, EC 1.1.1.133). Catalysed by dTDP-4-dehydrorhamnose reductase: AL072_32440.

Further reactions
- 1D-myo-Inositol 3-phosphate => myo-Inositol. 1D-myo-Inositol 3-phosphate + H2O <=> myo-Inositol + Orthophosphate (R01187, EC 3.1.3.25). Catalysed by myo-inositol-1(or 4)-monophosphatase: AL072_09050.
- D-Glucose => D-Glucose 6-phosphate. ATP + D-Glucose <=> ADP + D-Glucose 6-phosphate (R00299, EC 2.7.1.2). Catalysed by glucokinase: AL072_02690.

Compounds on the reference map, across all species
D-Glucose; D-Glucose 6-phosphate; D-Glucose 1-phosphate; myo-Inositol; Streptomycin; dTDP-4-dehydro-beta-L-rhamnose; 2,4,6/3,5-Pentahydroxycyclohexanone; dTDP-glucose; Streptidine 6-phosphate; Streptomycin 6-phosphate; 1-Amino-1-deoxy-scyllo-inositol; Dihydrostreptomycin 6-phosphate; 1-Amino-1-deoxy-scyllo-inositol 4-phosphate; 1-Guanidino-1-deoxy-scyllo-inositol 4-phosphate; 1D-1-Guanidino-3-amino-1,3-dideoxy-scyllo-inositol; dTDP-L-rhamnose; dTDP-L-dihydrostreptose; 1D-myo-Inositol 3-phosphate; 1-Guanidino-1-deoxy-scyllo-inositol; 1D-1-Guanidino-1-deoxy-3-dehydro-scyllo-inositol; O-(1->4)-alpha-L-Dihydrostreptosyl-streptidine 6-phosphate; NDP-N-methyl-L-glucosamine; N1-Amidinostreptamine 6-phosphate; dTDP-4-oxo-6-deoxy-D-glucose

Name of this pathway: Streptomycin biosynthesis - Azospirillum thiophilum
KEGG pathway ati00521
Class: Metabolism > Biosynthesis of other secondary metabolites

Streptomycin is an aminocyclitol-aminoglycoside antibiotic produced by Streptomyces griseus. Streptomycin consists of aminocyclitol (streptidine), 6-deoxyhexose (streptose), and N-methyl-L-glucosamine moieties, which are formed by independent biosynthetic pathways. All of the moieties are derived from D-glucose. The streptidine moiety is synthesized via myo-inositol, which is then oxidized at C-1 and transaminated to give scyllo-inosamine. After phosphorylation, the compound is transamidinated by arginine. The same procedure is repeated at the C-3 position. The streptose moiety is made from D-glucose via a dTDP-glucose pathway. The exact biosynthetic route for the N-methyl-L-glucosamine moiety is unknown, though the biosynthetic gene cluster have been proposed.

Modules complete in this genome
- dTDP-L-Rha biosynthesis, Glc-1P => dTDP-L-Rha (M00793)

Drugs
- Streptomycin (INN)

Related pathways
- Polyketide sugar unit biosynthesis
